L-valine biosynthesis in Enterococcus hermanniensis

Class: Amino-acid biosynthesis. Proteins placed by automatic annotation (unreviewed entries).

Sub-pathway: L-valine from pyruvate
Step 4 of 4: branched-chain-amino-acid transaminase (EC 2.6.1.42). Genes: RV04_GL000937 (A0A1L8TQA5)
  L-leucine + 2-oxoglutarate = 4-methyl-2-oxopentanoate + L-glutamate [RHEA:18321]
  L-valine + 2-oxoglutarate = 3-methyl-2-oxobutanoate + L-glutamate [RHEA:24813]
  L-isoleucine + 2-oxoglutarate = (S)-3-methyl-2-oxopentanoate + L-glutamate [RHEA:24801]
